Predicted complex ALDH16A1-DERA-FIGN-LANCL1 and others
Organism: Homo sapiens
Complex Portal accession: CPX-15412

Components:
- LANCL1 (Glutathione S-transferase LANCL1, UniProt O43813)
- PCMT1 (Protein-L-isoaspartate(D-aspartate) O-methyltransferase, UniProt P22061)
- MYO7A (Unconventional myosin-VIIa, UniProt Q13402)
- TLR1 (Toll-like receptor 1, UniProt Q15399)
- FIGN (Fidgetin, UniProt Q5HY92)
- ALDH16A1 (Aldehyde dehydrogenase family 16 member A1, UniProt Q8IZ83)
- TLR6 (Toll-like receptor 6, UniProt Q9Y2C9)
- DERA (Deoxyribose-phosphate aldolase, UniProt Q9Y315)

hu.MAP: huMAP3_10535.1
Evidence: machine learning method evidence used in automatic assertion (ECO:0008004)